# Phenylalanine metabolism - Aeromonas hydrophila MX16A
KEGG pathway aaj00360
Organism: Aeromonas hydrophila MX16A (Prokaryotes > Bacteria > other Gammaproteobacteria > Aeromonas)
Genes are placed on KEGG's reference pathway by orthology. The organism may not use every step.
Class: Metabolism > Amino acid metabolism

Reactions:
  Phenylpyruvate <=> L-Phenylalanine. L-Phenylalanine + 2-Oxoglutarate <=> Phenylpyruvate + L-Glutamate (R00694, EC 2.6.1.1, 2.6.1.57, 2.6.1.9). Catalysed by aspartate aminotransferase: BOQ57_14290; histidinol-phosphate aminotransferase: BOQ57_11680; aromatic-amino-acid transaminase: BOQ57_03040.
  D-Phenylalanine => Phenylpyruvate. D-Phenylalanine + H2O + Quinone <=> Phenylpyruvate + Ammonia + Hydroquinone (R01374, EC 1.4.5.1). Catalysed by D-amino-acid dehydrogenase: BOQ57_09885.
  Phenylpyruvate => 2-Hydroxyphenylacetate. Phenylpyruvate + Oxygen <=> 2-Hydroxyphenylacetate + CO2 (R01372, EC 1.13.11.27). Catalysed by 4-hydroxyphenylpyruvate dioxygenase: BOQ57_13635.
  2-Phenylacetamide => Phenylacetic acid. 2-Phenylacetamide + H2O <=> Phenylacetic acid + Ammonia (R02540, EC 3.5.1.4). Catalysed by amidase: BOQ57_03630.
  L-Phenylalanine => N-Acetyl-L-phenylalanine. Acetyl-CoA + L-Phenylalanine <=> CoA + N-Acetyl-L-phenylalanine (R00693, EC 2.3.1.53). Catalysed by L-phenylalanine/L-methionine N-acetyltransferase: BOQ57_20820.
  L-Phenylalanine => L-Tyrosine. Tetrahydrobiopterin + L-Phenylalanine + Oxygen <=> Dihydrobiopterin + L-Tyrosine + H2O (R01795, EC 1.14.16.1). Catalysed by phenylalanine-4-hydroxylase: BOQ57_09255.
